MapMan bin: Redox homeostasis > thiol-based redox regulation > thioredoxin activities > F-type thioredoxin
Species: Allium sativum
Database: MapMan bin assignment (PLAZA 5.0)
Identifier: 10.4.3.1
Parent bin: Redox homeostasis > thiol-based redox regulation > thioredoxin activities

Genes assigned to this bin (1):
- Asa3G03380
